Organism: Neorhizobium galegae bv. orientalis HAMBI 540, genome GCF_000731315.1 (Alphaproteobacteria); 11 of 11 orthologous groups of one pathway present.

- MurA, UDP-N-acetylglucosamine enolpyruvyl transferase (COG0766; EC 2.5.1.7): RG540_RS11690 (WP_038588006.1, 418 aa), RG540_RS25175 (WP_041364592.1, 430 aa)
  phosphoenolpyruvate + UDP-N-acetyl-alpha-D-glucosamine = UDP-N-acetyl-3-O-(1-carboxyvinyl)-alpha-D-glucosamine + phosphate
- MurB, UDP-N-acetylmuramate dehydrogenase (COG0812; 1.3.1.98): RG540_RS10775 (WP_038587588.1, 324 aa)
  UDP-N-acetyl-alpha-D-muramate + NADP(+) = UDP-N-acetyl-3-O-(1-carboxyvinyl)-alpha-D-glucosamine + NADPH + H(+)
- MurC, UDP-N-acetylmuramate-alanine ligase (COG0773; EC 6.3.2.8): RG540_RS10780 (WP_038587591.1, 469 aa)
  UDP-N-acetyl-alpha-D-muramate + L-alanine + ATP = UDP-N-acetyl-alpha-D-muramoyl-L-alanine + ADP + phosphate + H(+)
- MurD, UDP-N-acetylmuramoylalanine-D-glutamate ligase (COG0771; EC 6.3.2.9): RG540_RS10795 (WP_038587597.1, 465 aa)
  UDP-N-acetyl-alpha-D-muramoyl-L-alanine + D-glutamate + ATP = UDP-N-acetyl-alpha-D-muramoyl-L-alanyl-D-glutamate + ADP + phosphate + H(+)
- MurE, UDP-N-acetylmuramyl tripeptide synthase (COG0769; EC 6.3.2.13): RG540_RS10810 (WP_038593524.1, 486 aa)
  UDP-N-acetyl-alpha-D-muramoyl-L-alanyl-D-glutamate + meso-2,6-diaminopimelate + ATP = UDP-N-acetyl-alpha-D-muramoyl-L-alanyl-gamma-D-glutamyl-meso-2,6-diaminopimelate + ADP + phosphate + H(+)
- MurF, UDP-N-acetylmuramyl pentapeptide synthase (COG0770; EC 6.3.2.10): RG540_RS10805 (WP_038587601.1, 476 aa)
  UDP-N-acetyl-alpha-D-muramoyl-L-alanyl-gamma-D-glutamyl-L-lysine + D-alanyl-D-alanine + ATP = UDP-N-acetyl-alpha-D-muramoyl-L-alanyl-gamma-D-glutamyl-L-lysyl-D-alanyl-D-alanine + ADP + phosphate + H(+)
- Rfe, UDP-N-acetylmuramyl pentapeptide phosphotransferase/UDP-N-acetylglucosamine-1-phosphate transferase (COG0472; EC 2.7.8.13): RG540_RS10800 (WP_038587600.1, 367 aa)
  UDP-N-acetyl-alpha-D-muramoyl-L-alanyl-gamma-D-glutamyl-L-lysyl-D-alanyl-D-alanine + di-trans,octa-cis-undecaprenyl phosphate = Mur2Ac(oyl-L-Ala-gamma-D-Glu-L-Lys-D-Ala-D-Ala)-di-trans,octa-cis-undecaprenyl diphosphate + UMP
- MurG, UDP-N-acetylglucosamine:LPS N-acetylglucosamine transferase (COG0707; EC 2.4.1.227): RG540_RS10785 (WP_038587594.1, 374 aa)
  Mur2Ac(oyl-L-Ala-gamma-D-Glu-L-Lys-D-Ala-D-Ala)-di-trans,octa-cis-undecaprenyl diphosphate + UDP-N-acetyl-alpha-D-glucosamine = beta-D-GlcNAc-(1->4)-Mur2Ac(oyl-L-Ala-gamma-D-Glu-L-Lys-D-Ala-D-Ala)-di-trans,octa-cis-undecaprenyl diphosphate + UDP + H(+)
- MurI, Glutamate racemase (COG0796; EC 5.1.1.3): RG540_RS07465 (WP_038586214.1, 265 aa)
  L-glutamate = D-glutamate
- DdlA, D-alanine-D-alanine ligase (COG1181; EC 6.3.2.4): RG540_RS10765 (WP_038587584.1, 308 aa)
  2 D-alanine + ATP = D-alanyl-D-alanine + ADP + phosphate + H(+)
- Alr, Alanine racemase (COG0787; EC 5.1.1.1): RG540_RS05105 (WP_038585332.1, 388 aa)
  L-alanine = D-alanine

Pathway or system: Mureine biosynthesis.
